AGORA2 Lactobacillus panis DSM 6035: Plant polysaccharide degradation
Organism: Lactobacillus panis DSM 6035
5 reactions and 4 genes.
Reactions are grouped by the subsystem they have in other AGORA2 strains.

- H2O + Stachyose <=> D-Galactose + Raffinose in the cytoplasm. a-galactosidase (stachyose) (EC 3.2.1.22), encoded by FD32_RS03370 or FD32_RS06240. MetaNetX MNXR35877.
- H2O + Raffinose => D-Galactose + Sucrose in the cytoplasm. Raffinose galactohydrolase (EC 3.2.1.22), encoded by FD32_RS06240 or FD32_RS03370. MetaNetX MNXR32322.
- H2O + Sucrose => D-Fructose + D-glucose in the cytoplasm. sucrose hydrolyzing enzyme (EC 3.2.1.26), encoded by FD32_RS08690. MetaNetX MNXR93687.
- H2O + Raffinose => D-Fructose + Melibiose in the cytoplasm. raffinose hydrolyzing enzyme (EC 3.2.1.26), encoded by FD32_RS07710. MetaNetX MNXR84097.
- H2O + Melibiose => D-Galactose + D-glucose in the cytoplasm. a-galactosidase (melibiose) (EC 3.2.1.22), encoded by FD32_RS03370 or FD32_RS06240. MetaNetX MNXR93706.

Genes: FD32_RS03370, FD32_RS06240, FD32_RS07710, FD32_RS08690